Myo-inositol biosynthesis in Eutrema salsugineum

Class: Polyol metabolism. Proteins placed by automatic annotation (unreviewed entries).

Sub-pathway: myo-inositol from D-glucose 6-phosphate
Step 1 of 2: inositol-3-phosphate synthase (EC 5.5.1.4). Genes: EUTSA_v10015635mg (V4LM97), EUTSA_v10025200mg (V4LRK9), EUTSA_v10000134mg (V4M1Q1)
  D-glucose 6-phosphate = 1D-myo-inositol 3-phosphate [RHEA:10716]
Step 2 of 2: inositol-phosphate phosphatase (EC 3.1.3.25). Genes: EUTSA_v10009483mg (V4KUJ1), EUTSA_v10007962mg (V4L1U0), EUTSA_v10021317mg (V4LH13)
  a myo-inositol phosphate + H2O = myo-inositol + phosphate [RHEA:24056]
